Thhalv10012062m.g targets (part 3 of 6)
Eutrema salsugineum, PlantRegMap

Method: promoter scan with the factor's binding motif, no further support

Genes with the motif in their promoter, continued:
Thhalv10010103m.g, Thhalv10010106m.g, Thhalv10010108m.g, Thhalv10010109m.g, Thhalv10010118m.g, Thhalv10010121m.g, Thhalv10010122m.g, Thhalv10010124m.g, Thhalv10010125m.g, Thhalv10010126m.g, Thhalv10010127m.g, Thhalv10010130m.g, Thhalv10010132m.g, Thhalv10010133m.g, Thhalv10010135m.g, Thhalv10010142m.g, Thhalv10010144m.g, Thhalv10010151m.g, Thhalv10010152m.g, Thhalv10010159m.g, Thhalv10010160m.g, Thhalv10010165m.g, Thhalv10010169m.g, Thhalv10010172m.g, Thhalv10010177m.g,
Thhalv10010182m.g, Thhalv10010188m.g, Thhalv10010193m.g, Thhalv10010196m.g, Thhalv10010207m.g, Thhalv10010210m.g, Thhalv10010215m.g, Thhalv10010217m.g, Thhalv10010221m.g, Thhalv10010225m.g, Thhalv10010230m.g, Thhalv10010232m.g, Thhalv10010234m.g, Thhalv10010238m.g, Thhalv10010241m.g, Thhalv10010243m.g, Thhalv10010251m.g, Thhalv10010259m.g, Thhalv10010260m.g, Thhalv10010261m.g, Thhalv10010264m.g, Thhalv10010267m.g, Thhalv10010276m.g, Thhalv10010280m.g, Thhalv10010282m.g,
Thhalv10010284m.g, Thhalv10010290m.g, Thhalv10010293m.g, Thhalv10010294m.g, Thhalv10010297m.g, Thhalv10010298m.g, Thhalv10010302m.g, Thhalv10010305m.g, Thhalv10010309m.g, Thhalv10010324m.g, Thhalv10010327m.g, Thhalv10010330m.g, Thhalv10010333m.g, Thhalv10010347m.g, Thhalv10010349m.g, Thhalv10010352m.g, Thhalv10010353m.g, Thhalv10010354m.g, Thhalv10010355m.g, Thhalv10010358m.g, Thhalv10010361m.g, Thhalv10010362m.g, Thhalv10010366m.g, Thhalv10010368m.g, Thhalv10010374m.g,
Thhalv10010378m.g, Thhalv10010379m.g, Thhalv10010381m.g, Thhalv10010385m.g, Thhalv10010387m.g, Thhalv10010389m.g, Thhalv10010394m.g, Thhalv10010396m.g, Thhalv10010400m.g, Thhalv10010402m.g, Thhalv10010411m.g, Thhalv10010412m.g, Thhalv10010416m.g, Thhalv10010426m.g, Thhalv10010431m.g, Thhalv10010433m.g, Thhalv10010435m.g, Thhalv10010436m.g, Thhalv10010438m.g, Thhalv10010439m.g, Thhalv10010441m.g, Thhalv10010443m.g, Thhalv10010445m.g, Thhalv10010448m.g, Thhalv10010449m.g,
Thhalv10010452m.g, Thhalv10010453m.g, Thhalv10010455m.g, Thhalv10010460m.g, Thhalv10010467m.g, Thhalv10010470m.g, Thhalv10010471m.g, Thhalv10010477m.g, Thhalv10010478m.g, Thhalv10010480m.g, Thhalv10010482m.g, Thhalv10010483m.g, Thhalv10010486m.g, Thhalv10010490m.g, Thhalv10010491m.g, Thhalv10010494m.g, Thhalv10010495m.g, Thhalv10010497m.g, Thhalv10010499m.g, Thhalv10010501m.g, Thhalv10010503m.g, Thhalv10010506m.g, Thhalv10010507m.g, Thhalv10010512m.g, Thhalv10010513m.g,
Thhalv10010519m.g, Thhalv10010521m.g, Thhalv10010522m.g, Thhalv10010523m.g, Thhalv10010524m.g, Thhalv10010528m.g, Thhalv10010533m.g, Thhalv10010537m.g, Thhalv10010543m.g, Thhalv10010545m.g, Thhalv10010547m.g, Thhalv10010548m.g, Thhalv10010551m.g, Thhalv10010553m.g, Thhalv10010554m.g, Thhalv10010555m.g, Thhalv10010557m.g, Thhalv10010559m.g, Thhalv10010560m.g, Thhalv10010564m.g, Thhalv10010570m.g, Thhalv10010573m.g, Thhalv10010580m.g, Thhalv10010585m.g, Thhalv10010587m.g,
Thhalv10010589m.g, Thhalv10010591m.g, Thhalv10010599m.g, Thhalv10010600m.g, Thhalv10010603m.g, Thhalv10010605m.g, Thhalv10010608m.g, Thhalv10010609m.g, Thhalv10010611m.g, Thhalv10010613m.g, Thhalv10010622m.g, Thhalv10010625m.g, Thhalv10010626m.g, Thhalv10010627m.g, Thhalv10010636m.g, Thhalv10010637m.g, Thhalv10010640m.g, Thhalv10010645m.g, Thhalv10010647m.g, Thhalv10010656m.g, Thhalv10010668m.g, Thhalv10010669m.g, Thhalv10010674m.g, Thhalv10010675m.g, Thhalv10010677m.g,
Thhalv10010680m.g, Thhalv10010683m.g, Thhalv10010687m.g, Thhalv10010688m.g, Thhalv10010689m.g, Thhalv10010697m.g, Thhalv10010698m.g, Thhalv10010701m.g, Thhalv10010703m.g, Thhalv10010705m.g, Thhalv10010711m.g, Thhalv10010723m.g, Thhalv10010725m.g, Thhalv10010726m.g, Thhalv10010729m.g, Thhalv10010734m.g, Thhalv10010735m.g, Thhalv10010741m.g, Thhalv10010742m.g, Thhalv10010743m.g, Thhalv10010750m.g, Thhalv10010764m.g, Thhalv10010768m.g, Thhalv10010770m.g, Thhalv10010772m.g,
Thhalv10010774m.g, Thhalv10010781m.g, Thhalv10010782m.g, Thhalv10010785m.g, Thhalv10010789m.g, Thhalv10010796m.g, Thhalv10010800m.g, Thhalv10010813m.g, Thhalv10010818m.g, Thhalv10010821m.g, Thhalv10010823m.g, Thhalv10010827m.g, Thhalv10010833m.g, Thhalv10010834m.g, Thhalv10010836m.g, Thhalv10010838m.g, Thhalv10010839m.g, Thhalv10010840m.g, Thhalv10010841m.g, Thhalv10010843m.g, Thhalv10010848m.g, Thhalv10010855m.g, Thhalv10010856m.g, Thhalv10010858m.g, Thhalv10010859m.g,
Thhalv10010862m.g, Thhalv10010863m.g, Thhalv10010865m.g, Thhalv10010870m.g, Thhalv10010876m.g, Thhalv10010880m.g, Thhalv10010881m.g, Thhalv10010882m.g, Thhalv10010883m.g, Thhalv10010884m.g, Thhalv10010887m.g, Thhalv10010888m.g, Thhalv10010889m.g, Thhalv10010892m.g, Thhalv10010893m.g, Thhalv10010894m.g, Thhalv10010896m.g, Thhalv10010902m.g, Thhalv10010905m.g, Thhalv10010906m.g, Thhalv10010909m.g, Thhalv10010912m.g, Thhalv10010913m.g, Thhalv10010917m.g, Thhalv10010919m.g,
Thhalv10010921m.g, Thhalv10010923m.g, Thhalv10010925m.g, Thhalv10010926m.g, Thhalv10010927m.g, Thhalv10010932m.g, Thhalv10010933m.g, Thhalv10010935m.g, Thhalv10010936m.g, Thhalv10010943m.g, Thhalv10010944m.g, Thhalv10010945m.g, Thhalv10010946m.g, Thhalv10010948m.g, Thhalv10010949m.g, Thhalv10010950m.g, Thhalv10010951m.g, Thhalv10010955m.g, Thhalv10010967m.g, Thhalv10010971m.g, Thhalv10010973m.g, Thhalv10010975m.g, Thhalv10010976m.g, Thhalv10010978m.g, Thhalv10010980m.g,
Thhalv10010982m.g, Thhalv10010992m.g, Thhalv10010995m.g, Thhalv10010996m.g, Thhalv10010997m.g, Thhalv10010998m.g, Thhalv10010999m.g, Thhalv10011000m.g, Thhalv10011008m.g, Thhalv10011011m.g, Thhalv10011025m.g, Thhalv10011026m.g, Thhalv10011031m.g, Thhalv10011041m.g, Thhalv10011046m.g, Thhalv10011049m.g, Thhalv10011052m.g, Thhalv10011053m.g, Thhalv10011063m.g, Thhalv10011065m.g, Thhalv10011066m.g, Thhalv10011070m.g, Thhalv10011072m.g, Thhalv10011075m.g, Thhalv10011093m.g,
Thhalv10011102m.g, Thhalv10011104m.g, Thhalv10011109m.g, Thhalv10011111m.g, Thhalv10011115m.g, Thhalv10011118m.g, Thhalv10011119m.g, Thhalv10011123m.g, Thhalv10011125m.g, Thhalv10011129m.g, Thhalv10011130m.g, Thhalv10011134m.g, Thhalv10011136m.g, Thhalv10011138m.g, Thhalv10011142m.g, Thhalv10011146m.g, Thhalv10011162m.g, Thhalv10011166m.g, Thhalv10011169m.g, Thhalv10011172m.g, Thhalv10011174m.g, Thhalv10011175m.g, Thhalv10011177m.g, Thhalv10011178m.g, Thhalv10011184m.g,
Thhalv10011188m.g, Thhalv10011189m.g, Thhalv10011193m.g, Thhalv10011202m.g, Thhalv10011204m.g, Thhalv10011205m.g, Thhalv10011210m.g, Thhalv10011212m.g, Thhalv10011215m.g, Thhalv10011225m.g, Thhalv10011226m.g, Thhalv10011231m.g, Thhalv10011233m.g, Thhalv10011234m.g, Thhalv10011237m.g, Thhalv10011240m.g, Thhalv10011243m.g, Thhalv10011248m.g, Thhalv10011250m.g, Thhalv10011251m.g, Thhalv10011253m.g, Thhalv10011257m.g, Thhalv10011268m.g, Thhalv10011270m.g, Thhalv10011275m.g,
Thhalv10011277m.g, Thhalv10011278m.g, Thhalv10011281m.g, Thhalv10011282m.g, Thhalv10011287m.g, Thhalv10011288m.g, Thhalv10011290m.g, Thhalv10011291m.g, Thhalv10011292m.g, Thhalv10011296m.g, Thhalv10011297m.g, Thhalv10011300m.g, Thhalv10011304m.g, Thhalv10011317m.g, Thhalv10011321m.g, Thhalv10011324m.g, Thhalv10011330m.g, Thhalv10011332m.g, Thhalv10011334m.g, Thhalv10011341m.g, Thhalv10011348m.g, Thhalv10011349m.g, Thhalv10011352m.g, Thhalv10011357m.g, Thhalv10011364m.g,
Thhalv10011366m.g, Thhalv10011371m.g, Thhalv10011373m.g, Thhalv10011374m.g, Thhalv10011385m.g, Thhalv10011387m.g, Thhalv10011388m.g, Thhalv10011389m.g, Thhalv10011398m.g, Thhalv10011401m.g, Thhalv10011402m.g, Thhalv10011408m.g, Thhalv10011410m.g, Thhalv10011413m.g, Thhalv10011418m.g, Thhalv10011423m.g, Thhalv10011424m.g, Thhalv10011426m.g, Thhalv10011429m.g, Thhalv10011430m.g, Thhalv10011434m.g, Thhalv10011435m.g, Thhalv10011436m.g, Thhalv10011438m.g, Thhalv10011439m.g,
Thhalv10011440m.g, Thhalv10011447m.g, Thhalv10011448m.g, Thhalv10011453m.g, Thhalv10011455m.g, Thhalv10011458m.g, Thhalv10011463m.g, Thhalv10011465m.g, Thhalv10011466m.g, Thhalv10011469m.g, Thhalv10011471m.g, Thhalv10011474m.g, Thhalv10011479m.g, Thhalv10011482m.g, Thhalv10011485m.g, Thhalv10011486m.g, Thhalv10011487m.g, Thhalv10011489m.g, Thhalv10011493m.g, Thhalv10011495m.g, Thhalv10011502m.g, Thhalv10011503m.g, Thhalv10011504m.g, Thhalv10011505m.g, Thhalv10011508m.g,
Thhalv10011513m.g, Thhalv10011515m.g, Thhalv10011518m.g, Thhalv10011519m.g, Thhalv10011522m.g, Thhalv10011526m.g, Thhalv10011527m.g, Thhalv10011536m.g, Thhalv10011537m.g, Thhalv10011539m.g, Thhalv10011544m.g, Thhalv10011553m.g, Thhalv10011554m.g, Thhalv10011560m.g, Thhalv10011563m.g, Thhalv10011564m.g, Thhalv10011567m.g, Thhalv10011572m.g, Thhalv10011573m.g, Thhalv10011584m.g, Thhalv10011587m.g, Thhalv10011588m.g, Thhalv10011591m.g, Thhalv10011594m.g, Thhalv10011597m.g,
Thhalv10011599m.g, Thhalv10011606m.g, Thhalv10011609m.g, Thhalv10011610m.g, Thhalv10011611m.g, Thhalv10011612m.g, Thhalv10011617m.g, Thhalv10011621m.g, Thhalv10011622m.g, Thhalv10011624m.g, Thhalv10011626m.g, Thhalv10011627m.g, Thhalv10011628m.g, Thhalv10011638m.g, Thhalv10011641m.g, Thhalv10011642m.g, Thhalv10011652m.g, Thhalv10011654m.g, Thhalv10011657m.g, Thhalv10011659m.g, Thhalv10011673m.g, Thhalv10011680m.g, Thhalv10011682m.g, Thhalv10011685m.g, Thhalv10011689m.g,
Thhalv10011693m.g, Thhalv10011696m.g, Thhalv10011705m.g, Thhalv10011712m.g, Thhalv10011713m.g, Thhalv10011715m.g, Thhalv10011718m.g, Thhalv10011720m.g, Thhalv10011721m.g, Thhalv10011723m.g, Thhalv10011725m.g, Thhalv10011733m.g, Thhalv10011734m.g, Thhalv10011735m.g, Thhalv10011739m.g, Thhalv10011740m.g, Thhalv10011744m.g, Thhalv10011760m.g, Thhalv10011769m.g, Thhalv10011777m.g, Thhalv10011779m.g, Thhalv10011780m.g, Thhalv10011782m.g, Thhalv10011783m.g, Thhalv10011785m.g,
Thhalv10011787m.g, Thhalv10011790m.g, Thhalv10011795m.g, Thhalv10011797m.g, Thhalv10011815m.g, Thhalv10011819m.g, Thhalv10011821m.g, Thhalv10011830m.g, Thhalv10011834m.g, Thhalv10011837m.g, Thhalv10011839m.g, Thhalv10011840m.g, Thhalv10011857m.g, Thhalv10011858m.g, Thhalv10011866m.g, Thhalv10011867m.g, Thhalv10011868m.g, Thhalv10011869m.g, Thhalv10011871m.g, Thhalv10011872m.g, Thhalv10011876m.g, Thhalv10011882m.g, Thhalv10011886m.g, Thhalv10011888m.g, Thhalv10011890m.g,
Thhalv10011899m.g, Thhalv10011901m.g, Thhalv10011911m.g, Thhalv10011925m.g, Thhalv10011926m.g, Thhalv10011932m.g, Thhalv10011933m.g, Thhalv10011939m.g, Thhalv10011940m.g, Thhalv10011941m.g, Thhalv10011949m.g, Thhalv10011957m.g, Thhalv10011959m.g, Thhalv10011963m.g, Thhalv10011968m.g, Thhalv10011970m.g, Thhalv10011971m.g, Thhalv10011980m.g, Thhalv10011982m.g, Thhalv10011983m.g, Thhalv10011989m.g, Thhalv10011996m.g, Thhalv10012000m.g, Thhalv10012002m.g, Thhalv10012007m.g,
Thhalv10012010m.g, Thhalv10012016m.g, Thhalv10012017m.g, Thhalv10012020m.g, Thhalv10012025m.g, Thhalv10012028m.g, Thhalv10012030m.g, Thhalv10012032m.g, Thhalv10012044m.g, Thhalv10012048m.g, Thhalv10012053m.g, Thhalv10012059m.g, Thhalv10012075m.g, Thhalv10012078m.g, Thhalv10012081m.g, Thhalv10012084m.g, Thhalv10012086m.g, Thhalv10012093m.g, Thhalv10012094m.g, Thhalv10012096m.g, Thhalv10012102m.g, Thhalv10012106m.g, Thhalv10012109m.g, Thhalv10012111m.g, Thhalv10012115m.g,
Thhalv10012117m.g, Thhalv10012122m.g, Thhalv10012123m.g, Thhalv10012126m.g, Thhalv10012134m.g, Thhalv10012136m.g, Thhalv10012139m.g, Thhalv10012144m.g, Thhalv10012145m.g, Thhalv10012149m.g, Thhalv10012151m.g, Thhalv10012152m.g, Thhalv10012157m.g, Thhalv10012160m.g, Thhalv10012164m.g, Thhalv10012165m.g, Thhalv10012166m.g, Thhalv10012172m.g, Thhalv10012182m.g, Thhalv10012185m.g, Thhalv10012190m.g, Thhalv10012194m.g, Thhalv10012195m.g, Thhalv10012199m.g, Thhalv10012203m.g,
Thhalv10012204m.g, Thhalv10012205m.g, Thhalv10012207m.g, Thhalv10012208m.g, Thhalv10012209m.g, Thhalv10012214m.g, Thhalv10012220m.g, Thhalv10012222m.g, Thhalv10012228m.g, Thhalv10012234m.g, Thhalv10012236m.g, Thhalv10012241m.g, Thhalv10012242m.g, Thhalv10012245m.g, Thhalv10012253m.g, Thhalv10012257m.g, Thhalv10012264m.g, Thhalv10012265m.g, Thhalv10012270m.g, Thhalv10012271m.g, Thhalv10012280m.g, Thhalv10012281m.g, Thhalv10012282m.g, Thhalv10012288m.g, Thhalv10012290m.g,
Thhalv10012295m.g, Thhalv10012298m.g, Thhalv10012302m.g, Thhalv10012303m.g, Thhalv10012313m.g, Thhalv10012317m.g, Thhalv10012320m.g, Thhalv10012327m.g, Thhalv10012338m.g, Thhalv10012342m.g, Thhalv10012346m.g, Thhalv10012348m.g, Thhalv10012354m.g, Thhalv10012355m.g, Thhalv10012356m.g, Thhalv10012379m.g, Thhalv10012385m.g, Thhalv10012386m.g, Thhalv10012387m.g, Thhalv10012398m.g, Thhalv10012402m.g, Thhalv10012405m.g, Thhalv10012406m.g, Thhalv10012422m.g, Thhalv10012426m.g,
Thhalv10012432m.g, Thhalv10012439m.g, Thhalv10012441m.g, Thhalv10012445m.g, Thhalv10012446m.g, Thhalv10012450m.g, Thhalv10012451m.g, Thhalv10012460m.g, Thhalv10012465m.g, Thhalv10012466m.g, Thhalv10012472m.g, Thhalv10012473m.g, Thhalv10012481m.g, Thhalv10012485m.g, Thhalv10012489m.g, Thhalv10012490m.g, Thhalv10012491m.g, Thhalv10012495m.g, Thhalv10012496m.g, Thhalv10012497m.g, Thhalv10012499m.g, Thhalv10012502m.g, Thhalv10012509m.g, Thhalv10012511m.g, Thhalv10012514m.g,
Thhalv10012518m.g, Thhalv10012519m.g, Thhalv10012524m.g, Thhalv10012535m.g, Thhalv10012537m.g, Thhalv10012538m.g, Thhalv10012542m.g, Thhalv10012543m.g, Thhalv10012551m.g, Thhalv10012552m.g, Thhalv10012553m.g, Thhalv10012554m.g, Thhalv10012566m.g, Thhalv10012568m.g, Thhalv10012571m.g, Thhalv10012573m.g, Thhalv10012575m.g, Thhalv10012578m.g, Thhalv10012579m.g, Thhalv10012582m.g, Thhalv10012583m.g, Thhalv10012586m.g, Thhalv10012588m.g, Thhalv10012593m.g, Thhalv10012594m.g,
Thhalv10012595m.g, Thhalv10012598m.g, Thhalv10012605m.g, Thhalv10012606m.g, Thhalv10012613m.g, Thhalv10012616m.g, Thhalv10012617m.g, Thhalv10012619m.g, Thhalv10012625m.g, Thhalv10012630m.g, Thhalv10012631m.g, Thhalv10012636m.g, Thhalv10012641m.g, Thhalv10012651m.g, Thhalv10012662m.g, Thhalv10012665m.g, Thhalv10012672m.g, Thhalv10012674m.g, Thhalv10012678m.g, Thhalv10012684m.g, Thhalv10012687m.g, Thhalv10012689m.g, Thhalv10012693m.g, Thhalv10012697m.g, Thhalv10012698m.g,
Thhalv10012699m.g, Thhalv10012705m.g, Thhalv10012707m.g, Thhalv10012710m.g, Thhalv10012714m.g, Thhalv10012717m.g, Thhalv10012718m.g, Thhalv10012720m.g, Thhalv10012725m.g, Thhalv10012726m.g, Thhalv10012728m.g, Thhalv10012734m.g, Thhalv10012735m.g, Thhalv10012737m.g, Thhalv10012738m.g, Thhalv10012739m.g, Thhalv10012741m.g, Thhalv10012745m.g, Thhalv10012756m.g, Thhalv10012758m.g, Thhalv10012761m.g, Thhalv10012768m.g, Thhalv10012769m.g, Thhalv10012770m.g, Thhalv10012772m.g,
Thhalv10012774m.g, Thhalv10012776m.g, Thhalv10012777m.g, Thhalv10012778m.g, Thhalv10012781m.g, Thhalv10012782m.g, Thhalv10012783m.g, Thhalv10012786m.g, Thhalv10012791m.g, Thhalv10012797m.g, Thhalv10012799m.g, Thhalv10012800m.g, Thhalv10012806m.g, Thhalv10012808m.g, Thhalv10012810m.g, Thhalv10012811m.g, Thhalv10012812m.g, Thhalv10012816m.g, Thhalv10012823m.g, Thhalv10012829m.g, Thhalv10012830m.g, Thhalv10012831m.g, Thhalv10012835m.g, Thhalv10012836m.g, Thhalv10012838m.g,
Thhalv10012841m.g, Thhalv10012845m.g, Thhalv10012854m.g, Thhalv10012867m.g, Thhalv10012869m.g, Thhalv10012870m.g, Thhalv10012875m.g, Thhalv10012876m.g, Thhalv10012879m.g, Thhalv10012893m.g, Thhalv10012897m.g, Thhalv10012904m.g, Thhalv10012908m.g, Thhalv10012909m.g, Thhalv10012914m.g, Thhalv10012925m.g, Thhalv10012926m.g, Thhalv10012929m.g, Thhalv10012932m.g, Thhalv10012934m.g, Thhalv10012936m.g, Thhalv10012939m.g, Thhalv10012941m.g, Thhalv10012943m.g, Thhalv10012944m.g,
Thhalv10012945m.g, Thhalv10012946m.g, Thhalv10012948m.g, Thhalv10012953m.g, Thhalv10012958m.g, Thhalv10012959m.g, Thhalv10012963m.g, Thhalv10012966m.g, Thhalv10012967m.g, Thhalv10012968m.g, Thhalv10012969m.g, Thhalv10012971m.g, Thhalv10012972m.g, Thhalv10012973m.g, Thhalv10012979m.g, Thhalv10012984m.g, Thhalv10012985m.g, Thhalv10012986m.g, Thhalv10012987m.g, Thhalv10012988m.g, Thhalv10012989m.g, Thhalv10012990m.g, Thhalv10012991m.g, Thhalv10012994m.g, Thhalv10012997m.g,
Thhalv10013006m.g, Thhalv10013017m.g, Thhalv10013018m.g, Thhalv10013024m.g, Thhalv10013038m.g, Thhalv10013041m.g, Thhalv10013042m.g, Thhalv10013043m.g, Thhalv10013044m.g, Thhalv10013045m.g, Thhalv10013048m.g, Thhalv10013068m.g, Thhalv10013069m.g, Thhalv10013078m.g, Thhalv10013082m.g, Thhalv10013083m.g, Thhalv10013087m.g, Thhalv10013088m.g, Thhalv10013095m.g, Thhalv10013111m.g, Thhalv10013112m.g, Thhalv10013113m.g, Thhalv10013115m.g, Thhalv10013117m.g, Thhalv10013121m.g,
Thhalv10013124m.g, Thhalv10013125m.g, Thhalv10013127m.g, Thhalv10013129m.g, Thhalv10013134m.g, Thhalv10013136m.g, Thhalv10013137m.g, Thhalv10013139m.g, Thhalv10013140m.g, Thhalv10013142m.g, Thhalv10013146m.g, Thhalv10013147m.g, Thhalv10013151m.g, Thhalv10013152m.g, Thhalv10013154m.g, Thhalv10013160m.g, Thhalv10013161m.g, Thhalv10013166m.g, Thhalv10013167m.g, Thhalv10013179m.g, Thhalv10013181m.g, Thhalv10013191m.g, Thhalv10013195m.g, Thhalv10013203m.g, Thhalv10013209m.g,
Thhalv10013211m.g, Thhalv10013213m.g, Thhalv10013214m.g, Thhalv10013216m.g, Thhalv10013218m.g, Thhalv10013222m.g, Thhalv10013223m.g, Thhalv10013224m.g, Thhalv10013225m.g, Thhalv10013234m.g, Thhalv10013240m.g, Thhalv10013251m.g, Thhalv10013255m.g, Thhalv10013256m.g, Thhalv10013258m.g, Thhalv10013261m.g, Thhalv10013265m.g, Thhalv10013267m.g, Thhalv10013273m.g, Thhalv10013276m.g, Thhalv10013278m.g, Thhalv10013282m.g, Thhalv10013286m.g, Thhalv10013289m.g, Thhalv10013290m.g,
Thhalv10013291m.g, Thhalv10013296m.g, Thhalv10013297m.g, Thhalv10013298m.g, Thhalv10013305m.g, Thhalv10013309m.g, Thhalv10013310m.g, Thhalv10013312m.g, Thhalv10013313m.g, Thhalv10013314m.g, Thhalv10013322m.g, Thhalv10013324m.g, Thhalv10013325m.g, Thhalv10013326m.g, Thhalv10013328m.g, Thhalv10013329m.g, Thhalv10013344m.g, Thhalv10013345m.g, Thhalv10013350m.g, Thhalv10013359m.g, Thhalv10013360m.g, Thhalv10013361m.g, Thhalv10013364m.g, Thhalv10013365m.g, Thhalv10013372m.g,
Thhalv10013376m.g, Thhalv10013377m.g, Thhalv10013378m.g, Thhalv10013387m.g, Thhalv10013389m.g, Thhalv10013390m.g, Thhalv10013396m.g, Thhalv10013397m.g, Thhalv10013399m.g, Thhalv10013401m.g, Thhalv10013406m.g, Thhalv10013407m.g, Thhalv10013410m.g, Thhalv10013415m.g, Thhalv10013423m.g, Thhalv10013425m.g, Thhalv10013426m.g, Thhalv10013432m.g, Thhalv10013433m.g, Thhalv10013435m.g, Thhalv10013437m.g, Thhalv10013441m.g, Thhalv10013442m.g, Thhalv10013444m.g, Thhalv10013450m.g,
Thhalv10013451m.g, Thhalv10013455m.g, Thhalv10013460m.g, Thhalv10013464m.g, Thhalv10013468m.g, Thhalv10013471m.g, Thhalv10013472m.g, Thhalv10013475m.g, Thhalv10013476m.g, Thhalv10013479m.g, Thhalv10013486m.g, Thhalv10013487m.g, Thhalv10013489m.g, Thhalv10013492m.g, Thhalv10013497m.g, Thhalv10013498m.g, Thhalv10013502m.g, Thhalv10013503m.g, Thhalv10013507m.g, Thhalv10013508m.g, Thhalv10013510m.g, Thhalv10013513m.g, Thhalv10013515m.g, Thhalv10013518m.g, Thhalv10013519m.g,
Thhalv10013523m.g, Thhalv10013525m.g, Thhalv10013526m.g, Thhalv10013529m.g, Thhalv10013530m.g, Thhalv10013546m.g, Thhalv10013549m.g, Thhalv10013550m.g, Thhalv10013551m.g, Thhalv10013554m.g, Thhalv10013558m.g, Thhalv10013564m.g, Thhalv10013572m.g, Thhalv10013573m.g, Thhalv10013578m.g, Thhalv10013594m.g, Thhalv10013596m.g, Thhalv10013601m.g, Thhalv10013608m.g, Thhalv10013618m.g, Thhalv10013619m.g, Thhalv10013624m.g, Thhalv10013627m.g, Thhalv10013628m.g, Thhalv10013631m.g,
Thhalv10013633m.g, Thhalv10013634m.g, Thhalv10013635m.g, Thhalv10013638m.g, Thhalv10013639m.g, Thhalv10013642m.g, Thhalv10013651m.g, Thhalv10013653m.g, Thhalv10013654m.g, Thhalv10013658m.g, Thhalv10013659m.g, Thhalv10013664m.g, Thhalv10013665m.g, Thhalv10013666m.g, Thhalv10013667m.g, Thhalv10013672m.g, Thhalv10013674m.g, Thhalv10013679m.g, Thhalv10013680m.g, Thhalv10013681m.g, Thhalv10013682m.g, Thhalv10013683m.g, Thhalv10013687m.g, Thhalv10013689m.g, Thhalv10013693m.g,
Thhalv10013694m.g, Thhalv10013701m.g, Thhalv10013703m.g, Thhalv10013705m.g, Thhalv10013706m.g, Thhalv10013708m.g, Thhalv10013710m.g, Thhalv10013714m.g, Thhalv10013718m.g, Thhalv10013721m.g, Thhalv10013724m.g, Thhalv10013726m.g, Thhalv10013729m.g, Thhalv10013730m.g, Thhalv10013731m.g, Thhalv10013732m.g, Thhalv10013742m.g, Thhalv10013744m.g, Thhalv10013758m.g, Thhalv10013767m.g, Thhalv10013768m.g, Thhalv10013771m.g, Thhalv10013773m.g, Thhalv10013774m.g, Thhalv10013779m.g,
Thhalv10013783m.g, Thhalv10013785m.g, Thhalv10013786m.g, Thhalv10013789m.g, Thhalv10013795m.g, Thhalv10013799m.g, Thhalv10013806m.g, Thhalv10013811m.g, Thhalv10013815m.g, Thhalv10013817m.g, Thhalv10013826m.g, Thhalv10013828m.g, Thhalv10013831m.g, Thhalv10013835m.g, Thhalv10013839m.g, Thhalv10013841m.g, Thhalv10013842m.g, Thhalv10013847m.g, Thhalv10013848m.g, Thhalv10013850m.g, Thhalv10013853m.g, Thhalv10013866m.g, Thhalv10013872m.g, Thhalv10013878m.g, Thhalv10013880m.g,
Thhalv10013882m.g, Thhalv10013887m.g, Thhalv10013890m.g, Thhalv10013892m.g, Thhalv10013894m.g, Thhalv10013896m.g, Thhalv10013898m.g, Thhalv10013899m.g, Thhalv10013902m.g, Thhalv10013907m.g, Thhalv10013908m.g, Thhalv10013910m.g, Thhalv10013917m.g, Thhalv10013919m.g, Thhalv10013920m.g, Thhalv10013921m.g, Thhalv10013923m.g, Thhalv10013926m.g, Thhalv10013931m.g, Thhalv10013932m.g, Thhalv10013933m.g, Thhalv10013937m.g, Thhalv10013940m.g, Thhalv10013948m.g, Thhalv10013956m.g,
Thhalv10013957m.g, Thhalv10013958m.g, Thhalv10013966m.g, Thhalv10013969m.g, Thhalv10013975m.g, Thhalv10013977m.g, Thhalv10013980m.g, Thhalv10013981m.g, Thhalv10013984m.g, Thhalv10013985m.g, Thhalv10013987m.g, Thhalv10013990m.g, Thhalv10013991m.g, Thhalv10013996m.g, Thhalv10014000m.g, Thhalv10014002m.g, Thhalv10014003m.g, Thhalv10014006m.g, Thhalv10014009m.g, Thhalv10014010m.g, Thhalv10014011m.g, Thhalv10014014m.g, Thhalv10014020m.g, Thhalv10014022m.g, Thhalv10014025m.g,
Thhalv10014028m.g, Thhalv10014029m.g, Thhalv10014032m.g, Thhalv10014033m.g, Thhalv10014035m.g, Thhalv10014037m.g, Thhalv10014038m.g, Thhalv10014039m.g, Thhalv10014044m.g, Thhalv10014046m.g, Thhalv10014047m.g, Thhalv10014052m.g, Thhalv10014054m.g, Thhalv10014061m.g, Thhalv10014069m.g, Thhalv10014070m.g, Thhalv10014072m.g, Thhalv10014079m.g, Thhalv10014082m.g, Thhalv10014084m.g, Thhalv10014092m.g, Thhalv10014096m.g, Thhalv10014097m.g, Thhalv10014098m.g, Thhalv10014099m.g,
Thhalv10014106m.g, Thhalv10014111m.g, Thhalv10014119m.g, Thhalv10014120m.g, Thhalv10014121m.g, Thhalv10014126m.g, Thhalv10014141m.g, Thhalv10014143m.g, Thhalv10014144m.g, Thhalv10014146m.g, Thhalv10014147m.g, Thhalv10014148m.g, Thhalv10014150m.g, Thhalv10014151m.g, Thhalv10014152m.g, Thhalv10014160m.g, Thhalv10014165m.g, Thhalv10014168m.g, Thhalv10014173m.g, Thhalv10014179m.g, Thhalv10014182m.g, Thhalv10014183m.g, Thhalv10014184m.g, Thhalv10014185m.g, Thhalv10014186m.g,
Thhalv10014187m.g, Thhalv10014195m.g, Thhalv10014196m.g, Thhalv10014197m.g, Thhalv10014201m.g, Thhalv10014213m.g, Thhalv10014215m.g, Thhalv10014219m.g, Thhalv10014223m.g, Thhalv10014224m.g, Thhalv10014226m.g, Thhalv10014228m.g, Thhalv10014229m.g, Thhalv10014237m.g, Thhalv10014248m.g, Thhalv10014252m.g, Thhalv10014257m.g, Thhalv10014259m.g, Thhalv10014262m.g, Thhalv10014267m.g, Thhalv10014272m.g, Thhalv10014275m.g, Thhalv10014282m.g, Thhalv10014284m.g, Thhalv10014288m.g,
Thhalv10014289m.g, Thhalv10014294m.g, Thhalv10014299m.g, Thhalv10014300m.g, Thhalv10014301m.g, Thhalv10014304m.g, Thhalv10014311m.g, Thhalv10014313m.g, Thhalv10014326m.g, Thhalv10014327m.g, Thhalv10014331m.g, Thhalv10014333m.g, Thhalv10014335m.g, Thhalv10014346m.g, Thhalv10014347m.g, Thhalv10014348m.g, Thhalv10014351m.g, Thhalv10014354m.g, Thhalv10014355m.g, Thhalv10014356m.g, Thhalv10014358m.g, Thhalv10014359m.g, Thhalv10014361m.g, Thhalv10014362m.g, Thhalv10014364m.g,
Thhalv10014372m.g, Thhalv10014376m.g, Thhalv10014378m.g, Thhalv10014380m.g, Thhalv10014385m.g, Thhalv10014387m.g, Thhalv10014389m.g, Thhalv10014393m.g, Thhalv10014397m.g, Thhalv10014398m.g, Thhalv10014405m.g, Thhalv10014406m.g, Thhalv10014411m.g, Thhalv10014412m.g, Thhalv10014416m.g, Thhalv10014417m.g, Thhalv10014422m.g, Thhalv10014423m.g, Thhalv10014431m.g, Thhalv10014433m.g, Thhalv10014436m.g, Thhalv10014447m.g, Thhalv10014450m.g, Thhalv10014453m.g, Thhalv10014454m.g,
Thhalv10014455m.g, Thhalv10014457m.g, Thhalv10014461m.g, Thhalv10014465m.g, Thhalv10014472m.g, Thhalv10014473m.g, Thhalv10014478m.g, Thhalv10014482m.g, Thhalv10014486m.g, Thhalv10014489m.g, Thhalv10014490m.g, Thhalv10014491m.g, Thhalv10014493m.g, Thhalv10014497m.g, Thhalv10014503m.g, Thhalv10014504m.g, Thhalv10014506m.g, Thhalv10014509m.g, Thhalv10014511m.g, Thhalv10014515m.g, Thhalv10014517m.g, Thhalv10014526m.g, Thhalv10014538m.g, Thhalv10014539m.g, Thhalv10014540m.g,
Thhalv10014544m.g, Thhalv10014545m.g, Thhalv10014555m.g, Thhalv10014559m.g, Thhalv10014561m.g, Thhalv10014568m.g, Thhalv10014571m.g, Thhalv10014575m.g, Thhalv10014576m.g, Thhalv10014580m.g, Thhalv10014581m.g, Thhalv10014584m.g, Thhalv10014595m.g, Thhalv10014598m.g, Thhalv10014599m.g, Thhalv10014600m.g, Thhalv10014604m.g, Thhalv10014607m.g, Thhalv10014608m.g, Thhalv10014610m.g, Thhalv10014612m.g, Thhalv10014613m.g, Thhalv10014621m.g, Thhalv10014622m.g, Thhalv10014624m.g,
Thhalv10014625m.g, Thhalv10014629m.g, Thhalv10014631m.g, Thhalv10014633m.g, Thhalv10014636m.g, Thhalv10014651m.g, Thhalv10014652m.g, Thhalv10014661m.g, Thhalv10014664m.g, Thhalv10014665m.g, Thhalv10014666m.g, Thhalv10014668m.g, Thhalv10014670m.g, Thhalv10014673m.g, Thhalv10014674m.g, Thhalv10014677m.g, Thhalv10014678m.g, Thhalv10014679m.g, Thhalv10014684m.g, Thhalv10014685m.g, Thhalv10014687m.g, Thhalv10014689m.g, Thhalv10014692m.g, Thhalv10014694m.g, Thhalv10014697m.g,
Thhalv10014703m.g, Thhalv10014705m.g, Thhalv10014708m.g, Thhalv10014710m.g, Thhalv10014711m.g, Thhalv10014718m.g, Thhalv10014722m.g, Thhalv10014723m.g, Thhalv10014724m.g, Thhalv10014727m.g, Thhalv10014735m.g, Thhalv10014742m.g, Thhalv10014744m.g, Thhalv10014745m.g, Thhalv10014748m.g, Thhalv10014749m.g, Thhalv10014755m.g, Thhalv10014756m.g, Thhalv10014758m.g, Thhalv10014762m.g, Thhalv10014773m.g, Thhalv10014774m.g, Thhalv10014775m.g, Thhalv10014777m.g, Thhalv10014779m.g,
Thhalv10014786m.g, Thhalv10014787m.g, Thhalv10014788m.g, Thhalv10014789m.g, Thhalv10014792m.g, Thhalv10014802m.g, Thhalv10014813m.g, Thhalv10014814m.g, Thhalv10014816m.g, Thhalv10014817m.g, Thhalv10014828m.g, Thhalv10014832m.g, Thhalv10014836m.g, Thhalv10014839m.g, Thhalv10014842m.g, Thhalv10014844m.g, Thhalv10014847m.g, Thhalv10014848m.g, Thhalv10014850m.g, Thhalv10014851m.g, Thhalv10014853m.g, Thhalv10014859m.g, Thhalv10014864m.g, Thhalv10014865m.g, Thhalv10014872m.g,
Thhalv10014888m.g, Thhalv10014889m.g, Thhalv10014890m.g, Thhalv10014892m.g, Thhalv10014897m.g, Thhalv10014898m.g, Thhalv10014900m.g, Thhalv10014902m.g, Thhalv10014903m.g, Thhalv10014905m.g, Thhalv10014908m.g, Thhalv10014909m.g, Thhalv10014912m.g, Thhalv10014915m.g, Thhalv10014917m.g, Thhalv10014920m.g, Thhalv10014921m.g, Thhalv10014926m.g, Thhalv10014927m.g, Thhalv10014929m.g, Thhalv10014930m.g, Thhalv10014932m.g, Thhalv10014939m.g, Thhalv10014943m.g, Thhalv10014945m.g
